Butanoate metabolism in Pseudomonas aeruginosa F22031
Subsystem of AGORA2 Pseudomonas aeruginosa F22031, a genome-scale metabolic model of Pseudomonas aeruginosa F22031, version 2.01. It holds 12 reactions and 21 genes.
Reactions are grouped by the subsystem they have in other AGORA2 strains.

reaction | equation | compartment | EC | gene rule | PMID
acyl-CoA dehydrogenase (hexanoyl-CoA) | proton + trans-Hex-2-enoyl-CoA + Nicotinamide adenine dinucleotide - reduced <-> Hexanoyl-CoA (n-C6:0CoA) + Nicotinamide adenine dinucleotide | cytoplasm | 1.3.8.1 | Pseudomonas_aeruginosa_F22031__.RAST.CDS.6182 or Pseudomonas_aeruginosa_F22031__.RAST.CDS.5283 or Pseudomonas_aeruginosa_F22031__.RAST.CDS.4980 or Pseudomonas_aeruginosa_F22031__.RAST.CDS.5669 or Pseudomonas_aeruginosa_F22031__.RAST.CDS.4677 | -
(R)-3-Hydroxybutanoate:NAD+ oxidoreductase | (R)-3-hydroxybutyrate + Nicotinamide adenine dinucleotide <-> Acetoacetate + proton + Nicotinamide adenine dinucleotide - reduced | cytoplasm | 1.1.1.30 | Pseudomonas_aeruginosa_F22031__.RAST.CDS.5681 | -
R R butanediol dehydrogenase | R R 2 3 Butanediol + Nicotinamide adenine dinucleotide <-> (R)-Acetoin + proton + Nicotinamide adenine dinucleotide - reduced | cytoplasm | 1.1.1.4 | Pseudomonas_aeruginosa_F22031__.RAST.CDS.3202 | -
acetoin dehydrogenase complex | (R)-Acetoin + Coenzyme A + Nicotinamide adenine dinucleotide <-> Acetaldehyde + Acetyl-CoA + proton + Nicotinamide adenine dinucleotide - reduced | cytoplasm | 2.3.1.190 | Pseudomonas_aeruginosa_F22031__.RAST.CDS.3204 and Pseudomonas_aeruginosa_F22031__.RAST.CDS.3203 and Pseudomonas_aeruginosa_F22031__.RAST.CDS.3205 and unknown gene | -
Acetyl-CoA:butyrate-CoA transferase | Acetyl-CoA + Butyrate -> Acetate + Butanoyl-CoA | cytoplasm | 2.8.3.8 | - | -
acyl-CoA dehydrogenase (butanoyl-CoA) | crotonoyl-CoA(4-) + proton + Nicotinamide adenine dinucleotide - reduced <-> Butanoyl-CoA + Nicotinamide adenine dinucleotide | cytoplasm | 1.3.8.1 | Pseudomonas_aeruginosa_F22031__.RAST.CDS.5283 or Pseudomonas_aeruginosa_F22031__.RAST.CDS.4980 or Pseudomonas_aeruginosa_F22031__.RAST.CDS.6182 or Pseudomonas_aeruginosa_F22031__.RAST.CDS.5669 or Pseudomonas_aeruginosa_F22031__.RAST.CDS.4677 or Pseudomonas_aeruginosa_F22031__.RAST.CDS.5048 or Pseudomonas_aeruginosa_F22031__.RAST.CDS.4994 or Pseudomonas_aeruginosa_F22031__.RAST.CDS.1751 or Pseudomonas_aeruginosa_F22031__.RAST.CDS.1157 or Pseudomonas_aeruginosa_F22031__.RAST.CDS.6038 | -
acyl-CoA dehydrogenase (butanoyl-CoA) | Butanoyl-CoA + Flavin adenine dinucleotide oxidized -> crotonoyl-CoA(4-) + Flavin adenine dinucleotide reduced | cytoplasm | - | - | -
glutaryl-CoA dehydrogenase | Flavin adenine dinucleotide oxidized + glutaryl-CoA(5-) + proton -> crotonoyl-CoA(4-) + Carbon dioxide + Flavin adenine dinucleotide reduced | cytoplasm | 1.3.8.6 | - | -
Hydroxymethylglutaryl-CoA lyase | Hydroxymethylglutaryl-CoA -> Acetoacetate + Acetyl-CoA | cytoplasm | 4.1.3.4 | Pseudomonas_aeruginosa_F22031__.RAST.CDS.5673 | -
acetoacetyl-CoA reductase reversible | Acetoacetyl-CoA + proton + Nicotinamide adenine dinucleotide phosphate - reduced -> (S)-3-hydroxybutanoyl-CoA(4-) + Nicotinamide adenine dinucleotide phosphate | cytoplasm | - | Pseudomonas_aeruginosa_F22031__.RAST.CDS.2183 or Pseudomonas_aeruginosa_F22031__.RAST.CDS.6042 | -
(S)-3-Hydroxybutanoyl-coa[c] 3-epimerase | (S)-3-hydroxybutanoyl-CoA(4-) <-> (R)-3-hydroxybutanoyl-CoA(4-) | cytoplasm | 5.1.2.3 | Pseudomonas_aeruginosa_F22031__.RAST.CDS.5928 or Pseudomonas_aeruginosa_F22031__.RAST.CDS.1977 or Pseudomonas_aeruginosa_F22031__.RAST.CDS.4468 | -
(S,S)-Butane-2,3-diol:NAD+ oxidoreductase | (S,S)-2,3-Butanediol + Nicotinamide adenine dinucleotide <-> (S)-Acetoin + proton + Nicotinamide adenine dinucleotide - reduced | cytoplasm | 1.1.1.76 | Pseudomonas_aeruginosa_F22031__.RAST.CDS.3202 | -